Organism: Quercus lobata
Source: MapMan bin assignment (PLAZA 5.0)

Genes assigned to this bin (2):
- QL07p035246
- DAW1 (Transducin/WD40 repeat-like superfamily protein)

MapMan bin: Vesicle trafficking > post-Golgi trafficking > target membrane fusion > regulation > regulatory protein (TMS)
Identifier: 22.3.5.2.3
Parent bin: Vesicle trafficking > post-Golgi trafficking > target membrane fusion > regulation
